Virion - Lassa virus and SFTS virus - Nyctereutes procyonoides (raccoon dog)
KEGG pathway npo03273
Organism: Nyctereutes procyonoides (raccoon dog) (Eukaryotes > Animals > Mammals > Carnivora)
Derived from the reference map by orthology, which does not show that the pathway is active here.
Class: Genetic Information Processing > Information processing in viruses

[Genes]
- DAG1 (129521574): dystroglycan 1 [K06265]
- TFRC (129503856): transferrin receptor protein 1 [K06503]
- LAMP1 (129516341): lysosome-associated membrane glycoprotein 1 [K06528]
- LAMP2 (129517781): lysosome-associated membrane glycoprotein 2 isoform X1 [K06528]
- 129521879: CD209 antigen-like protein 2 [K06563]
- NRP2 (129522783): neuropilin-2 isoform X1 [K06819]
- MYH10 (129496805): myosin-10 isoform X1 [K10352]
- MYH14 (129500427): myosin-14 isoform X1 [K10352]
- MYH9 (129511292): myosin-9 [K10352]
- MYH11 (129519313): myosin-11 isoform X1 [K10352]
- PCDH7 (129510243): protocadherin-7 isoform X1 [K16498]
- PCDH1 (129513768): protocadherin-1 isoform X1 [K16498]
- PCDH20 (129516294): protocadherin-20 [K16498]
- PCDH9 (129516608): protocadherin-9 [K16498]
- PCDH11X (129517455): protocadherin-11 X-linked [K16498]
